Enterobacter ludwigii CM-TZ4

Carbohydrate-active enzymes of this genome, by CAZy family (locus or protein name [GenBank protein]).
Taxonomy ID: 299767
Lineage: cellular organisms; Bacteria; Pseudomonadati; Pseudomonadota; Gammaproteobacteria; Enterobacterales; Enterobacteriaceae; Enterobacter; Enterobacter cloacae complex
Glycoside Hydrolases (GH) in 85 proteins; GlycosylTransferases (GT) in 49 proteins; Polysaccharide Lyases (PL) in 1 proteins; Carbohydrate Esterases (CE) in 7 proteins; Carbohydrate-Binding Modules (CBM) in 14 proteins

GH1 (8): PHA72_20560 (BglA) [WCE12421.1]; PHA72_19720 [WCE12266.1]; PHA72_18330 [WCE12014.1]; PHA72_20385 [WCE12391.1]; PHA72_00255 [WCE13367.1]; PHA72_20230 [WCE12362.1]; PHA72_27005 [WCE15982.1]; PHA72_08045 [WCE14806.1]
GH2 (1): PHA72_05445 [WCE14326.1]
GH3 (3): PHA72_16815 (BglX) [WCE11734.1]; PHA72_10755 [WCE15306.1]; PHA72_10075 (NagZ) [WCE15179.1]
GH4 (4): PHA72_18545 [WCE12057.1]; PHA72_00100 [WCE13337.1]; PHA72_10525 [WCE15265.1]; PHA72_26100 [WCE16077.1]
GH5 (1): PHA72_02545 [WCE13786.1]
GH5+CBM35 (1): PHA72_20390 [WCE12392.1]
GH8 (1): PHA72_24240 (BcsZ) [WCE15842.1]
GH13 (6): PHA72_15385 (AmyA) [WCE11469.1]; PHA72_13395 [WCE11104.1]; PHA72_00790 [WCE13469.1]; PHA72_02345 (TreC) [WCE13755.1]; PHA72_12670 (TreY) [WCE15661.1]; PHA72_12220 [WCE15577.1]
GH18 (1): PHA72_10365 [WCE15234.1]
GH19 (2): PHA72_04665 [WCE14175.1]; PHA72_17235 [WCE11813.1]
GH19+CBM73 (1): PHA72_08530 [WCE14895.1]
GH20 (1): PHA72_02365 [WCE13758.1]
GH23 (6): PHA72_04770 [WCE14194.1]; PHA72_14460 (EmtA) [WCE11305.1]; PHA72_18680 (MltF) [WCE12084.1]; PHA72_03180 (SltY) [WCE13903.1]; PHA72_20875 (MltC) [WCE15818.1]; PHA72_08525 (IagB) [WCE14894.1]
GH23+CBM50+CBM50 (1): PHA72_04310 (MltD) [WCE14112.1]
GH24 (6): PHA72_15580 [WCE11504.1]; PHA72_19175 [WCE12170.1]; PHA72_21535 [WCE12602.1]; PHA72_24175 (fragment) [WCE13086.1]; PHA72_08780 [WCE14943.1]; PHA72_07715 [WCE14742.1]
GH26 (1): PHA72_10225 [WCE15207.1]
GH31 (3): PHA72_00400 (YicI) [WCE13394.1]; PHA72_25120 [WCE13250.1]; PHA72_08075 [WCE14811.1]
GH32 (1): PHA72_12790 [WCE10989.1]
GH36 (2): PHA72_21890 [WCE12671.1]; PHA72_25015 [WCE13229.1]
GH37 (2): PHA72_14440 [WCE11301.1]; PHA72_24160 [WCE13083.1]
GH38 (2): PHA72_02325 [WCE13751.1]; PHA72_07060 (MngB) [WCE14628.1]
GH42 (1): PHA72_09530 [WCE15077.1]
GH43 (1): PHA72_03715 [WCE14005.1]
GH43+CBM91 (2): PHA72_02435 [WCE13771.1]; PHA72_06160 [WCE14463.1]
GH53 (1): PHA72_09525 [WCE15076.1]
GH65 (1): PHA72_13360 [WCE11097.1]
GH73 (2): PHA72_16030 (FlgJ) [WCE11591.1]; PHA72_09940 (FlgJ) [WCE15153.1]
GH77 (1): PHA72_23300 (MalQ) [WCE12935.1]
GH88 (1): PHA72_21225 [WCE12544.1]
GH102 (1): PHA72_20095 (MltA) [WCE12339.1]
GH103 (1): PHA72_19640 (MltB) [WCE12251.1]
GH105 (1): PHA72_14885 [WCE11383.1]
GH127 (1): PHA72_00720 [WCE13455.1]
GH154 (1): PHA72_21235 [WCE12546.1]
GH186 (2): PHA72_09785 (MdoG) [WCE15122.1]; PHA72_12285 [WCE15589.1]
GHnc (8): PHA72_00130 [WCE13343.1]; PHA72_00795 [WCE13470.1]; PHA72_27460 [WCE16253.1]; PHA72_28285 [WCE16348.1]; PHA72_26775 [WCE16125.1]; PHA72_07395 [WCE14679.1]; PHA72_27135 [WCE16201.1]; PHA72_10025 (YceG) [WCE15169.1]
GT2 (15): PHA72_24250 (BcsA) [WCE13100.1]; PHA72_16510 (WcaE) [WCE11676.1]; PHA72_23605 [WCE12995.1]; PHA72_00550 [WCE13423.1]; PHA72_16530 (WcaA) [WCE11680.1]; PHA72_16400 [WCE11655.1]; PHA72_21085 (PgaC) [WCE12516.1]; PHA72_00590 [WCE13431.1]; PHA72_00510 [WCE13415.1]; PHA72_03035 [WCE13875.1]; PHA72_00520 [WCE13417.1]; PHA72_07220 [WCE14650.1]; PHA72_09130 [WCE15008.1]; PHA72_09790 (MdoH) [WCE15123.1]; PHA72_23680 (ArnC) [WCE15835.1]
GT4 (4): PHA72_00525 [WCE13418.1]; PHA72_16455 (WcaL) [WCE11666.1]; PHA72_00530 [WCE13419.1]; PHA72_16485 (WcaI) [WCE11672.1]
GT5 (1): PHA72_23340 (GlgA) [WCE12943.1]
GT9 (5): PHA72_00585 [WCE13430.1]; PHA72_00560 (RfaC) [WCE13425.1]; PHA72_00565 (RfaF) [WCE13426.1]; PHA72_00535 (RfaQ) [WCE13420.1]; PHA72_10320 [WCE15225.1]
GT19 (1): PHA72_04160 (LpxB) [WCE14089.1]
GT20 (1): PHA72_15005 (OtsA) [WCE11405.1]
GT25 (1): PHA72_08835 [WCE14954.1]
GT26 (1): PHA72_24570 (RffM) [WCE13150.1]
GT28 (1): PHA72_03615 (MurG) [WCE13986.1]
GT30 (1): PHA72_00515 (WaaA) [WCE13416.1]
GT35 (2): PHA72_23305 (MalP) [WCE12936.1]; PHA72_23335 (GlgP) [WCE12942.1]
GT51 (4): PHA72_04005 (MrcB) [WCE14058.1]; PHA72_23205 (MrcA) [WCE12917.1]; PHA72_22205 (MtgA) [WCE12731.1]; PHA72_18530 (PbpC) [WCE12054.1]
GT56 (1): PHA72_24580 [WCE13152.1]
GT83 (1): PHA72_23665 (ArnT) [WCE13007.1]
GT111 (1): PHA72_16395 [WCE11654.1]
GT118 (1): PHA72_16410 [WCE11657.1]
GT119 (2): PHA72_03610 (FtsW) [WCE13985.1]; PHA72_06710 (MrdB) [WCE14570.1]
GT120 (1): PHA72_24575 (WzyE) [WCE13151.1]
GT121 (1): PHA72_00545 [WCE13422.1]
GTnc (4): PHA72_16520 (WcaC) [WCE11678.1]; PHA72_19205 [WCE12176.1]; PHA72_16425 (PseG) [WCE11660.1]; PHA72_17205 [WCE11808.1]
PL22 (1): PHA72_20305 [WCE12376.1]
CE4 (1): PHA72_09445 (PuuE) [WCE15725.1]
CE4+GH153 (1): PHA72_21080 (PgaB) [WCE12515.1]
CE8 (1): PHA72_07760 [WCE14750.1]
CE9 (2): PHA72_21865 (NagA) [WCE12666.1]; PHA72_06860 (NagA) [WCE14592.1]
CE11 (2): PHA72_03645 (LpxC) [WCE13992.1]; PHA72_26965 (LpxC) [WCE15978.1]
CBM34+GH13 (1): PHA72_05130 (MalZ) [WCE14265.1]
CBM48+GH13 (4): PHA72_23350 (GlgX) [WCE12945.1]; PHA72_23355 (GlgB) [WCE12946.1]; PHA72_12665 (GlgX) [WCE15660.1]; PHA72_12675 (TreZ) [WCE15662.1]
CBM50 (4): PHA72_19855 (NlpD) [WCE12293.1]; PHA72_20490 (ActS) [WCE12408.1]; PHA72_14795 (MepM) [WCE11367.1]; PHA72_06050 (LysM) [WCE14441.1]